Tetrahydrofolate interconversion in Chiayiivirga flava

Class: One-carbon metabolism. Proteins placed by automatic annotation (unreviewed entries).

Member: glycine hydroxymethyltransferase (EC 2.1.2.1). Genes: glyA (HNQ52_002265, A0A7W8G2H1)
  (6R)-5,10-methylene-5,6,7,8-tetrahydrofolate + glycine + H2O = (6S)-5,6,7,8-tetrahydrofolate + L-serine [RHEA:15481]
Member: methylenetetrahydrofolate reductase (NADH) (EC 1.5.1.54); methylenetetrahydrofolate reductase [NAD(P)H] (EC 1.5.1.20). Genes: HNQ52_002506 (A0A7W8G097)
  (6S)-5-methyl-5,6,7,8-tetrahydrofolate + NAD(+) = (6R)-5,10-methylene-5,6,7,8-tetrahydrofolate + NADH + H(+) [RHEA:19821]
Member: methylenetetrahydrofolate dehydrogenase (NADP(+)) (EC 1.5.1.5); methenyltetrahydrofolate cyclohydrolase (EC 3.5.4.9). Genes: folD (HNQ52_002070, A0A7W8D5X6)
  (6R)-5,10-methylene-5,6,7,8-tetrahydrofolate + NADP(+) = (6R)-5,10-methenyltetrahydrofolate + NADPH [RHEA:22812]
  (6R)-5,10-methenyltetrahydrofolate + H2O = (6R)-10-formyltetrahydrofolate + H(+) [RHEA:23700]
